# Protein modification > phosphorylation > TKL protein kinase superfamily > LRR-X protein kinase families > protein kinase (LRR-Xb)

Organism: Chenopodium quinoa
Source: MapMan bin assignment (MapMan store resource 546)

Genes assigned to this bin (16):
aur62022844-ra aur62040578-ra aur62001376-ra aur62017957-ra aur62018484-ra aur62033214-ra aur62025592-ra aur62003647-ra aur62020939-ra aur62012211-ra aur62021617-ra aur62019446-ra aur62036178-ra aur62021297-ra aur62017810-ra aur62008474-ra

Identifier: 18.4.1.10.2
Parent bin: Protein modification > phosphorylation > TKL protein kinase superfamily > LRR-X protein kinase families
